Carbohydrate-active enzymes of one genome, by CAZy family (locus or protein name [GenBank protein]).
Glycoside Hydrolases (GH) in 20 proteins; GlycosylTransferases (GT) in 32 proteins; Carbohydrate Esterases (CE) in 2 proteins; Carbohydrate-Binding Modules (CBM) in 7 proteins

GH3
  RD05_09480 [AMS80391.1]
GH13
  RD05_12870 [AMS80971.1]
  RD05_12875 [AMS82309.1]
  RD05_12905 [AMS82310.1]
GH23
  RD05_03890 [AMS82183.1]
  RD05_14190 [AMS81195.1]
GH23+CBM50+CBM50
  RD05_03195 [AMS79327.1]
GH24
  RD05_15955 [AMS81493.1]
GH31
  RD05_05385 [AMS79700.1]
GH73
  RD05_12625 (FlgJ) [AMS80930.1]
GH102
  RD05_02925 [AMS79284.1]
GH103
  RD05_14715 [AMS81276.1]
  RD05_10655 [AMS80594.1]
GHnc
  RD05_09135 [AMS80336.1]
  RD05_02520 [AMS79218.1]
  RD05_08395 [AMS80220.1]
GT2
  RD05_17405 [AMS81748.1]
  RD05_08865 [AMS80294.1]
  RD05_03080 [AMS79312.1]
  RD05_07910 (fragment) [AMS82233.1]
  RD05_11430 [AMS80722.1]
GT4
  RD05_00920 [AMS78934.1]
  RD05_11425 [AMS80721.1]
  RD05_07930 (TviE) [AMS80144.1]
  RD05_11410 [AMS80718.1]
  RD05_00435 [AMS78851.1]
  RD05_03935 [AMS79455.1]
  RD05_11440 [AMS80724.1]
  RD05_03520 [AMS79383.1]
  RD05_18880 [AMS82005.1]
  RD05_00450 [AMS78854.1]
  RD05_03530 [AMS79385.1]
  RD05_03540 [AMS79386.1]
GT9
  RD05_11395 [AMS80715.1]
  RD05_00475 [AMS82138.1]
GT19
  RD05_12365 [AMS80886.1]
GT28
  RD05_04230 [AMS79502.1]
GT30
  RD05_00480 [AMS78859.1]
GT51
  RD05_05685 [AMS82205.1]
  RD05_01005 [AMS78948.1]
  RD05_14860 [AMS81301.1]
  RD05_17875 [AMS81834.1]
GT104
  RD05_09115 [AMS80332.1]
GT107+GT107
  RD05_07955 [AMS80149.1]
GT119
  RD05_04225 [AMS79501.1]
  RD05_17610 [AMS81784.1]
GT121
  RD05_07085 [AMS79990.1]
GTnc
  RD05_07080 [AMS79989.1]
CE4+GH153
  RD05_08870 [AMS80295.1]
CE11
  RD05_04260 [AMS79508.1]
CBM48+GH13
  RD05_12890 [AMS80974.1]
  RD05_12880 [AMS80972.1]
  RD05_12885 [AMS80973.1]
CBM50
  RD05_04750 [AMS79590.1]
  RD05_00830 [AMS78918.1]
  RD05_10780 [AMS80616.1]

The entry described above is Bordetella pertussis H378.